Organism: Marchantia polymorpha
Source: MapMan bin assignment (MapMan store resource 538)

Genes assigned to this bin (2):
- mapoly0054s0045
- mapoly0314s0004

MapMan bin: Protein biosynthesis > ribosome biogenesis > large ribosomal subunit (LSU) > LSU proteome > component uL18
Identifier: 17.1.2.1.18
Parent bin: Protein biosynthesis > ribosome biogenesis > large ribosomal subunit (LSU) > LSU proteome
